Organism: Chara braunii
Source: MapMan bin assignment (PLAZA 5.0)

Genes assigned to this bin (3):
- CBR_g17696
- CBR_g4489
- CBR_g4493

MapMan bin: Multi-process regulation > calcium-dependent signalling > SnRK2-interacting calcium sensor activities > SRC2-clade calcium sensor
Identifier: 27.7.3.4
Parent bin: Multi-process regulation > calcium-dependent signalling > SnRK2-interacting calcium sensor activities
